Pathway: Glycerophospholipid metabolism - Corynebacterium glucuronolyticum
KEGG pathway cglu00564
Organism: Corynebacterium glucuronolyticum (Prokaryotes > Bacteria > Actinomycetota > Corynebacterium)
Derived from the reference map by orthology, which does not show that the pathway is active here.
Class: Metabolism > Lipid metabolism

[Reactions]
- Phosphatidate => CDP-diacylglycerol. CTP + Phosphatidate <=> Diphosphate + CDP-diacylglycerol (R01799, EC 2.7.7.41). Catalysed by phosphatidate cytidylyltransferase: I6J20_02200.
- 1,2-Diacyl-sn-glycerol => Phosphatidate. ATP + 1,2-Diacyl-sn-glycerol <=> ADP + Phosphatidate (R02240, EC 2.7.1.107). Catalysed by diacylglycerol kinase (ATP): I6J20_04195.
- sn-Glycero-3-phosphocholine => sn-Glycerol 3-phosphate + Choline. sn-Glycero-3-phosphocholine + H2O <=> Choline + sn-Glycerol 3-phosphate (R01030, EC 3.1.4.46). Catalysed by glycerophosphoryl diester phosphodiesterase: I6J20_04680, I6J20_05015, I6J20_10500.
- sn-Glycerol 3-phosphate <=> Glycerone phosphate. sn-Glycerol 3-phosphate + NAD+ <=> Glycerone phosphate + NADH + H+ (R00842, EC 1.1.1.94). Catalysed by glycerol-3-phosphate dehydrogenase (NAD(P)+): I6J20_04390.
- 1-Acyl-sn-glycerol 3-phosphate => Phosphatidate. Phosphatidate + CoA <=> 1-Acyl-sn-glycerol 3-phosphate + Acyl-CoA (R02241, EC 2.3.1.51). Catalysed by 1-acyl-sn-glycerol-3-phosphate acyltransferase: I6J20_01665.
- sn-Glycerol 3-phosphate <=> Glycerone phosphate. sn-Glycerol 3-phosphate + NADP+ <=> Glycerone phosphate + NADPH + H+ (R00844, EC 1.1.1.94). Catalysed by glycerol-3-phosphate dehydrogenase (NAD(P)+): I6J20_04390.
- sn-Glycerol 3-phosphate <=> Glycerone phosphate. sn-Glycerol 3-phosphate + FAD <=> Glycerone phosphate + FADH2 (R00848, EC 1.1.5.3). Catalysed by glycerol-3-phosphate dehydrogenase: I6J20_01005.
- sn-Glycero-3-phosphoethanolamine => Ethanolamine + sn-Glycerol 3-phosphate. sn-Glycero-3-phosphoethanolamine + H2O <=> Ethanolamine + sn-Glycerol 3-phosphate (R01470, EC 3.1.4.46). Catalysed by glycerophosphoryl diester phosphodiesterase: I6J20_04680, I6J20_05015, I6J20_10500.
- CDP-diacylglycerol => Phosphatidylglycerophosphate. CDP-diacylglycerol + sn-Glycerol 3-phosphate <=> CMP + Phosphatidylglycerophosphate (R01801, EC 2.7.8.5). Catalysed by CDP-diacylglycerol---glycerol-3-phosphate 3-phosphatidyltransferase: pgsA (I6J20_02500).
- Phosphatidylglycerol => Cardiolipin. 2 Phosphatidylglycerol <=> Cardiolipin + Glycerol (R07390, EC 2.7.8.-). Catalysed by cardiolipin synthase A/B: I6J20_11670.
